Nitrogen metabolism - Hoeflea sp. IMCC20628
KEGG pathway hoe00910
Organism: Hoeflea sp. IMCC20628 (Prokaryotes > Bacteria > Alphaproteobacteria > Hoeflea)
The steps and any description are KEGG's general ones. This genome's genes are matched to them by orthology.
Class: Metabolism > Energy metabolism

The biological process of the nitrogen cycle is a complex interplay among different microorganisms catalyzing different reactions, where nitrogen is found in various oxidation states ranging from +5 in nitrate to -3 in ammonia. The core nitrogen cycle involves four reduction pathways and two oxidation pathways. Nitrogen fixation is the process of reducing atmospheric molecular nitrogen to ammonia, a biologically useful reduced form incorporated into amino acids and other vital compounds. The ability of fixing atmospheric nitrogen by the nitrogenase enzyme complex is present in restricted prokaryotes (diazotrophs). The other reduction pathways are assimilatory nitrate reduction and dissimilatory nitrate reduction both for conversion to ammonia, and denitrification. Denitrification is a respiration in which nitrate or nitrite is reduced as a terminal electron acceptor under low oxygen or anoxic conditions, producing gaseous nitrogen compounds (N2, NO and N2O) to the atmosphere. The two oxidation pathways are nitrification and anaerobic ammonium oxidation (anammox). Nitrification is the oxidation of ammonia (NH3) with oxygen into nitrite followed by the oxidation of nitrite into nitrate. The first step is performed by ammonia-oxidizing microorganisms (e.g., Nitrosomonas and Nitrosococcus) and the second step by nitrite-oxidizing microorganisms (e.g., Nitrobacter). Anammox is a biochemical process of oxidizing ammonium (NH4+) into dinitrogen gas (N2) using nitrite as an electron acceptor. It occurs in the anammoxosome, a membrane bound compartment inside the cytoplasm, of anammox bacteria (e.g., Planctomycetes).

[Dissimilatory nitrate reduction, nitrate => ammonia (module M00530, partly present)]
1. Nitrate => Nitrite. Nitrite + Acceptor + H2O <=> Nitrate + Reduced acceptor (R00798, EC 1.7.99.-). Catalysed by nitrate reductase / nitrite oxidoreductase, alpha subunit: IMCC20628_01459; nitrate reductase / nitrite oxidoreductase, beta subunit: IMCC20628_01460; nitrate reductase gamma subunit: IMCC20628_01462. Alternatively: Nitrate + Hydroquinone <=> Nitrite + Quinone + H2O (R09497, EC 1.7.5.1). Catalysed by nitrate reductase / nitrite oxidoreductase, alpha subunit: IMCC20628_01459; nitrate reductase / nitrite oxidoreductase, beta subunit: IMCC20628_01460; nitrate reductase gamma subunit: IMCC20628_01462.
2. Nitrite => Ammonia. Reaction R00787 or R05712. No gene is listed for this step.

[Further reactions]
Nitrous oxide => Nitrogen. Nitrogen + 2 Ferricytochrome c + H2O <=> Nitrous oxide + 2 Ferrocytochrome c + 2 H+ (R02804, EC 1.7.2.4). Catalysed by nitrous-oxide reductase: IMCC20628_03268.
Carbamoyl phosphate => Carbamate. ATP + Carbamate <=> ADP + Carbamoyl phosphate (R01395, EC 2.7.2.2). Catalysed by carbamate kinase: IMCC20628_00036.
Ammonia => L-Glutamine. ATP + L-Glutamate + Ammonia <=> ADP + Orthophosphate + L-Glutamine (R00253, EC 6.3.1.2). Catalysed by glutamine synthetase: IMCC20628_01899, IMCC20628_02055, IMCC20628_02917, IMCC20628_03409, IMCC20628_04476.
L-Glutamate <=> Ammonia. L-Glutamate + NAD+ + H2O <=> 2-Oxoglutarate + Ammonia + NADH + H+ (R00243, EC 1.4.1.2). Catalysed by glutamate dehydrogenase: IMCC20628_04251.
L-Glutamate <=> Ammonia. L-Glutamate + NADP+ + H2O <=> 2-Oxoglutarate + Ammonia + NADPH + H+ (R00248, EC 1.4.1.13). Catalysed by glutamate synthase (NADPH) large chain: IMCC20628_00365; glutamate synthase (NADPH) small chain: IMCC20628_00367.
L-Glutamine => L-Glutamate. 2 L-Glutamate + NADP+ <=> L-Glutamine + 2-Oxoglutarate + NADPH + H+ (R00114, EC 1.4.1.13). Catalysed by glutamate synthase (NADPH) large chain: IMCC20628_00365; glutamate synthase (NADPH) small chain: IMCC20628_00367.
CO2 => HCO3-. HCO3- + H+ <=> CO2 + H2O (R10092, EC 4.2.1.1). Catalysed by carbonic anhydrase: IMCC20628_00915, IMCC20628_04255; carbonic anhydrase: IMCC20628_01871.
2-Nitropropane => Nitrite. Ethylnitronate + Oxygen + Reduced FMN <=> Acetaldehyde + Nitrite + FMN + H2O (R00025, EC 1.13.12.16). Catalysed by nitronate monooxygenase: IMCC20628_03696.

[Other genes on the map]
IMCC20628_01458: nitrite extrusion protein, nitrite facilitator [K02575]

[Compounds on the reference map, across all species]
Oxygen; CO2; Ammonia; L-Glutamate; Formate; L-Glutamine; Nitrite; Carbamoyl phosphate; Hydroxylamine; Nitrate; HCO3-; Formamide; Nitric oxide; Nitrogen; Nitrile; Nitrous oxide; Cyanate; Carbamate; Hydrazine; Nitroalkane

[Related pathways]
Arginine biosynthesis; Alanine, aspartate and glutamate metabolism; Cyanoamino acid metabolism; Glyoxylate and dicarboxylate metabolism; Methane metabolism; Other carbon fixation pathways
